A KEGG organism pathway
Organism: Polypterus senegalus (gray bichir) (Eukaryotes > Animals > Fishes > other Actinopterygii)
Projected from a reference pathway through KEGG orthologs, so not all of it need apply to this organism.

[Reaction sequence 1]
(1) Uracil <=> 5,6-Dihydrouracil. 5,6-Dihydrouracil + NADP+ <=> Uracil + NADPH + H+ (R00978, EC 1.3.1.2). Catalysed by dihydropyrimidine dehydrogenase (NADP+): 120514913.
(2) 5,6-Dihydrouracil <=> 3-Ureidopropionate. 5,6-Dihydrouracil + H2O <=> 3-Ureidopropionate (R02269, EC 3.5.2.2). Catalysed by dihydropyrimidinase: dpys (120515526).
(3) 3-Ureidopropionate => beta-Alanine. 3-Ureidopropionate + H2O <=> beta-Alanine + CO2 + Ammonia (R00905, EC 3.5.1.6). Catalysed by beta-ureidopropionase: upb1 (120540938).
(4) New starting compound: Thymine <=> (R)-5,6-Dihydrothymine. (R)-5,6-Dihydrothymine + NADP+ <=> Thymine + NADPH + H+ (R01415, EC 1.3.1.2). Catalysed by dihydropyrimidine dehydrogenase (NADP+): 120514913.
(5) (R)-5,6-Dihydrothymine <=> (R)-3-Ureidoisobutyrate. (R)-5,6-Dihydrothymine + H2O <=> (R)-3-Ureidoisobutyrate (R03055, EC 3.5.2.2). Catalysed by dihydropyrimidinase: dpys.
(6) (R)-3-Ureidoisobutyrate => (R)-3-Amino-2-methylpropanoate. (R)-3-Ureidoisobutyrate + H2O <=> (R)-3-Amino-2-methylpropanoate + CO2 + Ammonia (R04666, EC 3.5.1.6). Catalysed by beta-ureidopropionase: upb1.

[Reaction sequence 2]
(1) UDP => dUDP. dUDP + Thioredoxin disulfide + H2O <=> Thioredoxin + UDP (R02018, EC 1.17.4.1). Catalysed by ribonucleoside-diphosphate reductase subunit M1: rrm1 (120523951); ribonucleoside-diphosphate reductase subunit M2: 120517860, 120526045, 120536949.
(2) dUDP <=> dUTP. ATP + dUDP <=> ADP + dUTP (R02331, EC 2.7.4.6). Catalysed by nucleoside-diphosphate kinase: 120517171, nme7 (120523662), nme6 (120525987), nme4 (120542276), nme3 (120543227); adenylate/nucleoside-diphosphate kinase: ak9 (120525536).
(3) dUTP => dUMP. dUTP + H2O <=> dUMP + Diphosphate (R02100, EC 3.6.1.23). Catalysed by dUTP diphosphatase: dut (120539953).
(4) dUMP => dTMP. dUMP + 5,10-Methylenetetrahydrofolate <=> Dihydrofolate + dTMP (R02101, EC 2.1.1.45). Catalysed by thymidylate synthase: tyms (120530386).
(5) dTMP => dTDP. ATP + dTMP <=> ADP + dTDP (R02094, EC 2.7.4.9). Catalysed by dTMP kinase: dtymk (120537584).
(6) dTDP <=> dTTP. ATP + dTDP <=> ADP + dTTP (R02093, EC 2.7.4.6). Catalysed by nucleoside-diphosphate kinase: 120517171, nme7, nme6, nme4, nme3; adenylate/nucleoside-diphosphate kinase: ak9.

[Reaction sequence 3]
(1) UMP <=> UDP. ATP + UMP <=> ADP + UDP (R00158, EC 2.7.4.14). Catalysed by UMP-CMP kinase: cmpk1 (120514439); UMP-CMP kinase 2, mitochondrial: cmpk2 (120526024).
(2) UDP <=> UTP. ATP + UDP <=> ADP + UTP (R00156, EC 2.7.4.6). Catalysed by nucleoside-diphosphate kinase: 120517171, nme7, nme6, nme4, nme3; adenylate/nucleoside-diphosphate kinase: ak9.
(3) UTP => CTP. ATP + UTP + Ammonia <=> ADP + Orthophosphate + CTP (R00571, EC 6.3.4.2). Catalysed by CTP synthase: 120518102. Alternatively: ATP + UTP + L-Glutamine + H2O <=> ADP + Orthophosphate + CTP + L-Glutamate (R00573, EC 6.3.4.2). Catalysed by CTP synthase: 120518102.
(4) CTP <=> CDP. ATP + CDP <=> ADP + CTP (R00570, EC 2.7.4.6). Catalysed by nucleoside-diphosphate kinase: 120517171, nme7, nme6, nme4, nme3; adenylate/nucleoside-diphosphate kinase: ak9.

[Reaction sequence 4]
(1) ADP => dADP. dADP + Thioredoxin disulfide + H2O <=> Thioredoxin + ADP (R02017, EC 1.17.4.1). Catalysed by ribonucleoside-diphosphate reductase subunit M1: rrm1; ribonucleoside-diphosphate reductase subunit M2: 120517860, 120526045, 120536949.
(2) dADP => dATP. ATP + dADP <=> ADP + dATP (R01137, EC 2.7.4.6). Catalysed by nucleoside-diphosphate kinase: 120517171, nme7, nme6, nme4, nme3; adenylate/nucleoside-diphosphate kinase: ak9.
(3) New starting compound: GDP => dGDP. dGDP + Thioredoxin disulfide + H2O <=> GDP + Thioredoxin (R02019, EC 1.17.4.1). Catalysed by ribonucleoside-diphosphate reductase subunit M1: rrm1; ribonucleoside-diphosphate reductase subunit M2: 120517860, 120526045, 120536949.
(4) dGDP => dGTP. ATP + dGDP <=> ADP + dGTP (R01857, EC 2.7.4.6). Catalysed by nucleoside-diphosphate kinase: 120517171, nme7, nme6, nme4, nme3; adenylate/nucleoside-diphosphate kinase: ak9.
(5) New starting compound: CDP => dCDP. dCDP + Thioredoxin disulfide + H2O <=> Thioredoxin + CDP (R02024, EC 1.17.4.1). Catalysed by ribonucleoside-diphosphate reductase subunit M1: rrm1; ribonucleoside-diphosphate reductase subunit M2: 120517860, 120526045, 120536949.
(6) dCDP <=> dCTP. ATP + dCDP <=> ADP + dCTP (R02326, EC 2.7.4.6). Catalysed by nucleoside-diphosphate kinase: 120517171, nme7, nme6, nme4, nme3; adenylate/nucleoside-diphosphate kinase: ak9.
(7) New starting compound: UDP => dUDP. Reaction R02018 (rrm1, 120517860, 120526045, 120536949), as in step 1 of reaction sequence 2.
(8) dUDP <=> dUTP. Reaction R02331 (120517171, nme7, nme6, nme4, nme3, ak9), as in step 2 of reaction sequence 2.

[Reaction sequence 5]
(1) L-Glutamine => Carbamoyl phosphate. 2 ATP + L-Glutamine + HCO3- + H2O <=> 2 ADP + Orthophosphate + L-Glutamate + Carbamoyl phosphate (R00575, EC 6.3.5.5). Catalysed by carbamoyl-phosphate synthase / aspartate carbamoyltransferase / dihydroorotase: cad (120526095).
(2) Carbamoyl phosphate => N-Carbamoyl-L-aspartate. Carbamoyl phosphate + L-Aspartate <=> Orthophosphate + N-Carbamoyl-L-aspartate (R01397, EC 2.1.3.2). Catalysed by carbamoyl-phosphate synthase / aspartate carbamoyltransferase / dihydroorotase: cad.
(3) N-Carbamoyl-L-aspartate <=> (S)-Dihydroorotate. (S)-Dihydroorotate + H2O <=> N-Carbamoyl-L-aspartate (R01993, EC 3.5.2.3). Catalysed by carbamoyl-phosphate synthase / aspartate carbamoyltransferase / dihydroorotase: cad.
(4) (S)-Dihydroorotate <=> Orotate. (S)-Dihydroorotate + Quinone <=> Orotate + Hydroquinone (R01868, EC 1.3.5.2). Catalysed by dihydroorotate dehydrogenase: dhodh (120535442).
(5) Orotate + 5-Phospho-alpha-D-ribose 1-diphosphate <=> Orotidine 5'-phosphate. Orotidine 5'-phosphate + Diphosphate <=> Orotate + 5-Phospho-alpha-D-ribose 1-diphosphate (R01870, EC 2.4.2.10). Catalysed by uridine monophosphate synthetase: umps (120531731).
(6) Orotidine 5'-phosphate => UMP. Orotidine 5'-phosphate <=> UMP + CO2 (R00965, EC 4.1.1.23). Catalysed by uridine monophosphate synthetase: umps.

[Further reactions]
* UMP => Uridine. UMP + H2O <=> Uridine + Orthophosphate (R00963, EC 3.1.3.5). Catalysed by 5'-nucleotidase: 120514395, 120516502, 120517167, 120517477, 120525671, 120538969, 120543025; 5'-nucleotidase: nt5e (120525619).
* Uridine => UMP. ATP + Uridine <=> ADP + UMP (R00964, EC 2.7.1.48). Catalysed by uridine kinase: uck2a (120514381), 120514699, si:ch211-243j20.2 (120526101), uck1 (120536047).
* Uracil <=> Pseudouridine 5'-phosphate. Uracil + D-Ribose 5-phosphate <=> Pseudouridine 5'-phosphate + H2O (R01055, EC 4.2.1.70). Catalysed by pseudouridylate synthase / pseudouridine kinase: zgc:136858 (120539689).
* Uridine => UMP. UTP + Uridine <=> UDP + UMP (R00967). Catalysed by uridine kinase: uck2a, 120514699, si:ch211-243j20.2, uck1.
* Uridine => UMP. GTP + Uridine <=> GDP + UMP (R00968, EC 2.7.1.48). Catalysed by uridine kinase: uck2a, 120514699, si:ch211-243j20.2, uck1.
* Uridine => UMP. ITP + Uridine <=> IDP + UMP (R00970). Catalysed by uridine kinase: uck2a, 120514699, si:ch211-243j20.2, uck1.
* Uridine <=> Uracil. Uridine + Orthophosphate <=> Uracil + alpha-D-Ribose 1-phosphate (R01876, EC 2.4.2.3). Catalysed by uridine phosphorylase: upp1 (120516162), 120531756.
* Uridine => UMP. dGTP + Uridine <=> dGDP + UMP (R01880). Catalysed by uridine kinase: uck2a, 120514699, si:ch211-243j20.2, uck1.
* Uridine => UMP. dTTP + Uridine <=> dTDP + UMP (R02097). Catalysed by uridine kinase: uck2a, 120514699, si:ch211-243j20.2, uck1.
* Uridine => UMP. dCTP + Uridine <=> dCDP + UMP (R02327). Catalysed by uridine kinase: uck2a, 120514699, si:ch211-243j20.2, uck1.
* Uridine => UMP. dUTP + Uridine <=> dUDP + UMP (R02332). Catalysed by uridine kinase: uck2a, 120514699, si:ch211-243j20.2, uck1.
* UDP => UMP. UDP + H2O <=> UMP + Orthophosphate (R00155, EC 3.6.1.5, 3.6.1.6). Catalysed by apyrase: entpd3 (120516044), 120519578, 120542106, entpd1 (120543195); ectonucleoside triphosphate diphosphohydrolase 5/6: entpd6 (120516277), entpd5a (120518790); soluble calcium-activated nucleotidase 1: cant1b (120518201); ectonucleoside triphosphate diphosphohydrolase 4: entpd4 (120538917).
* dUMP => dUDP. ATP + dUMP <=> ADP + dUDP (R02098, EC 2.7.4.9). Catalysed by dTMP kinase: dtymk.
* dUMP => Deoxyuridine. dUMP + H2O <=> Deoxyuridine + Orthophosphate (R02102, EC 3.1.3.5, 3.1.3.89). Catalysed by 5'-nucleotidase: 120514395, 120516502, 120517167, 120517477, 120525671, 120538969, 120543025; 5'-deoxynucleotidase: hddc2 (120525799); 5'-nucleotidase: nt5e.
* Deoxyuridine => dUMP. ATP + Deoxyuridine <=> ADP + dUMP (R02099, EC 2.7.1.21). Catalysed by thymidine kinase: tk1 (120517925), tk2 (120535332).
* Deoxyuridine <=> Uracil. Deoxyuridine + Orthophosphate <=> Uracil + 2-Deoxy-D-ribose 1-phosphate (R02484, EC 2.4.2.3, 2.4.2.4). Catalysed by uridine phosphorylase: upp1, 120531756; thymidine phosphorylase: 120534171.
* dTMP => Thymidine. dTMP + H2O <=> Thymidine + Orthophosphate (R01569, EC 3.1.3.5, 3.1.3.89). Catalysed by 5'-nucleotidase: 120514395, 120516502, 120517167, 120517477, 120525671, 120538969, 120543025; 5'-deoxynucleotidase: hddc2; 5'-nucleotidase: nt5e.
* Thymidine => dTMP. ATP + Thymidine <=> ADP + dTMP (R01567, EC 2.7.1.21). Catalysed by thymidine kinase: tk1, tk2.
* Thymidine <=> Thymine + 2-Deoxy-D-ribose 1-phosphate. Thymidine + Orthophosphate <=> Thymine + 2-Deoxy-D-ribose 1-phosphate (R01570, EC 2.4.2.4). Catalysed by thymidine phosphorylase: 120534171.
* dTDP => dTMP. dTDP + H2O <=> dTMP + Orthophosphate (R02092, EC 3.6.1.5). Catalysed by apyrase: entpd3, 120519578, 120542106, entpd1.
* dTTP => dTDP. dTTP + H2O <=> dTDP + Orthophosphate (R02095, EC 3.6.1.5). Catalysed by apyrase: entpd3, 120519578, 120542106, entpd1.
* dTTP => dTMP. dTTP + H2O <=> dTMP + Diphosphate (R11323, EC 3.6.1.9, 3.6.1.-). Catalysed by ectonucleotide pyrophosphatase/phosphodiesterase family member 1/3: 120515508, 120516230; putative bifunctional nucleoside triphosphate pyrophosphatase / methyltransferase: asmtl (120523444).
* UTP => UDP. UTP + H2O <=> UDP + Orthophosphate (R00159, EC 3.6.1.5). Catalysed by apyrase: entpd3, 120519578, 120542106, entpd1.
* UTP => UMP. UTP + H2O <=> UMP + Diphosphate (R00662, EC 3.6.1.9, 3.6.1.-). Catalysed by ectonucleotide pyrophosphatase/phosphodiesterase family member 1/3: 120515508, 120516230; putative bifunctional nucleoside triphosphate pyrophosphatase / methyltransferase: asmtl.
* CTP => CMP. CTP + H2O <=> CMP + Diphosphate (R00515, EC 3.6.1.9, 3.6.1.-). Catalysed by ectonucleotide pyrophosphatase/phosphodiesterase family member 1/3: 120515508, 120516230; putative bifunctional nucleoside triphosphate pyrophosphatase / methyltransferase: asmtl.
* Cytidine => CMP. ATP + Cytidine <=> ADP + CMP (R00513, EC 2.7.1.48). Catalysed by uridine kinase: uck2a, 120514699, si:ch211-243j20.2, uck1.
* CMP => Cytidine. CMP + H2O <=> Cytidine + Orthophosphate (R00511, EC 3.1.3.5). Catalysed by 5'-nucleotidase: 120514395, 120516502, 120517167, 120517477, 120525671, 120538969, 120543025; 5'-nucleotidase: nt5e.
* Cytidine => CMP. UTP + Cytidine <=> UDP + CMP (R00516). Catalysed by uridine kinase: uck2a, 120514699, si:ch211-243j20.2, uck1.
* CMP <=> CDP. ATP + CMP <=> ADP + CDP (R00512, EC 2.7.4.14). Catalysed by UMP-CMP kinase: cmpk1; UMP-CMP kinase 2, mitochondrial: cmpk2.
* CDP => CMP. CDP + H2O <=> CMP + Orthophosphate (R00514, EC 3.6.1.5). Catalysed by apyrase: entpd3, 120519578, 120542106, entpd1.
* dCTP => dCMP. dCTP + H2O <=> dCMP + Diphosphate (R01668, EC 3.6.1.12). Catalysed by dCTP diphosphatase: dctpp1 (120536619).
* dCMP => dUMP. dCMP + H2O <=> dUMP + Ammonia (R01663, EC 3.5.4.12). Catalysed by dCMP deaminase: dctd (120527537).
* dCMP => Deoxycytidine. dCMP + H2O <=> Deoxycytidine + Orthophosphate (R01664, EC 3.1.3.5, 3.1.3.89). Catalysed by 5'-nucleotidase: 120514395, 120516502, 120517167, 120517477, 120525671, 120538969, 120543025; 5'-deoxynucleotidase: hddc2; 5'-nucleotidase: nt5e.
* Deoxycytidine => dCMP. ATP + Deoxycytidine <=> ADP + dCMP (R01666, EC 2.7.1.74). Catalysed by deoxycitidine/deoxyadenosine/deoxyguanosine kinase: 120532514, 120543118.
* dCMP <=> dCDP. ATP + dCMP <=> ADP + dCDP (R01665, EC 2.7.4.14). Catalysed by UMP-CMP kinase: cmpk1; UMP-CMP kinase 2, mitochondrial: cmpk2.
* 2'-Deoxy-5-hydroxymethylcytidine-5'-diphosphate => 2'-Deoxy-5-hydroxymethylcytidine-5'-triphosphate. 2'-Deoxy-5-hydroxymethylcytidine-5'-diphosphate + ATP <=> 2'-Deoxy-5-hydroxymethylcytidine-5'-triphosphate + ADP (R00139, EC 2.7.4.6). Catalysed by nucleoside-diphosphate kinase: 120517171, nme7, nme6, nme4, nme3.
* Deoxycytidine => Deoxyuridine. Deoxycytidine + H2O <=> Deoxyuridine + Ammonia (R02485, EC 3.5.4.5). Catalysed by cytidine deaminase: 120522029.
* Cytidine => CMP. GTP + Cytidine <=> GDP + CMP (R00517, EC 2.7.1.48). Catalysed by uridine kinase: uck2a, 120514699, si:ch211-243j20.2, uck1.
* Cytidine => CMP. dATP + Cytidine <=> dADP + CMP (R01548). Catalysed by uridine kinase: uck2a, 120514699, si:ch211-243j20.2, uck1.
* Cytidine => Uridine. Cytidine + H2O <=> Uridine + Ammonia (R01878, EC 3.5.4.5). Catalysed by cytidine deaminase: 120522029.
* Cytidine => CMP. dGTP + Cytidine <=> dGDP + CMP (R02091). Catalysed by uridine kinase: uck2a, 120514699, si:ch211-243j20.2, uck1.
* Cytidine => CMP. dCTP + Cytidine <=> dCDP + CMP (R02371). Catalysed by uridine kinase: uck2a, 120514699, si:ch211-243j20.2, uck1.
* Cytidine => CMP. dUTP + Cytidine <=> dUDP + CMP (R02372). Catalysed by uridine kinase: uck2a, 120514699, si:ch211-243j20.2, uck1.
* CTP => CDP. CTP + H2O <=> CDP + Orthophosphate (R00569, EC 3.6.1.5). Catalysed by apyrase: entpd3, 120519578, 120542106, entpd1.
* P1,P4-Bis(5'-uridyl) tetraphosphate => UTP. P1,P4-Bis(5'-uridyl) tetraphosphate + H2O <=> UTP + UMP (R00969, EC 3.6.1.17). Catalysed by bis(5'-nucleosidyl)-tetraphosphatase: nudt2 (120532829).
* Pseudouridine => Pseudouridine 5'-phosphate. ATP + Pseudouridine <=> ADP + Pseudouridine 5'-phosphate (R03315, EC 2.7.1.83). Catalysed by pseudouridylate synthase / pseudouridine kinase: zgc:136858.

This pathway is Pyrimidine metabolism - Polypterus senegalus (gray bichir).
KEGG pathway psex00240
Class: Metabolism > Nucleotide metabolism

[Modules complete in this genome]
* Pyrimidine degradation, uracil => beta-alanine, thymine => 3-aminoisobutanoate (M00046)
* Pyrimidine ribonucleotide biosynthesis, UMP => UDP/UTP,CDP/CTP (M00052)
* Deoxyribonucleotide biosynthesis, ADP/GDP/CDP/UDP => dATP/dGTP/dCTP/dUTP (M00053)
* Pyrimidine deoxyribonucleotide biosynthesis, UDP => dTTP (M00938)
